Organism: Pseudomonas fildesensis. Proteins placed by automatic annotation (unreviewed entries).

Sub-pathway: protoheme from protoporphyrin-IX
Step 1 of 1: protoporphyrin ferrochelatase (EC 4.98.1.1); coproporphyrin ferrochelatase (EC 4.99.1.9). Genes: hemH (ACR52_11815, A0A0J8FY37)
  heme b + 2 H(+) = protoporphyrin IX + Fe(2+) [RHEA:22584]
  Fe-coproporphyrin III + 2 H(+) = coproporphyrin III + Fe(2+) [RHEA:49572]

Not placed at a step:
Other members. Genes: ACR52_21970 (A0A0J8IPC9)

Pathway: protoheme biosynthesis (porphyrin-containing compound metabolism) in Pseudomonas fildesensis.
